Murein Recycling in Tepidimonas taiwanensis VT154 175
Subsystem of EMBL GEMs Tepidimonas taiwanensis VT154 175, a genome-scale metabolic model of Tepidimonas taiwanensis VT154 175. It holds 31 reactions and 20 genes.
The model file names no subsystems; reactions are grouped by the subsystem or pathway that their identifiers have in BiGG, VMH, KEGG or MetaCyc, so a group may be only a fragment of its pathway.

1. Murein D,D-endopeptidase (murein5px4p) (periplasm)
   H2O + Two disacharide linked murein units, pentapeptide crosslinked tetrapeptide (A2pm->D-ala) (middle of chain) → Two linked disacharide pentapeptide and tetrapeptide murein units (uncrosslinked, middle of chain)  (periplasm)
   Genes: WP_043701789.1 or WP_043702345.1

2. Murein D,D-endopeptidase (murein4px4px4p) (periplasm)
   H2O + Three disacharide linked murein units (tetrapeptide crosslinked tetrapeptide (A2pm->D-ala) & tetrapeptide corsslinked tetrapeptide (A2pm->D-ala)) (middle of chain) → Three disacharide linked murein units (tetrapeptide crosslinked tetrapeptide (A2pm->D-ala), one uncrosslinked tetrapaptide) (middle of chain)  (periplasm)
   Genes: WP_043701789.1 or WP_043702345.1

3. Murein lytic transglycosylase (murein4px4p4p) (periplasm)
   Three disacharide linked murein units (tetrapeptide crosslinked tetrapeptide (A2pm->D-ala), one uncrosslinked tetrapaptide) (middle of chain) → N-Acetyl-D-glucosamine(anhydrous)N-Acetylmuramyl-tetrapeptide + Two disacharide linked murein units, tetrapeptide corsslinked tetrapeptide (A2pm->D-ala) (middle of chain)  (periplasm)
   Genes: WP_052231368.1 or WP_082007408.1 or WP_082007435.1 or WP_082007464.1 or WP_082007521.1 or WP_082007648.1

4. N-Acetyl-D-glucosamine(anhydrous)N-Acetylmuramyl-tetrapeptide amidase (periplasm)
   N-Acetyl-D-glucosamine(anhydrous)N-Acetylmuramyl-tetrapeptide + H2O → L-alanine-D-glutamate-meso-2,6-diaminoheptanedioate-D-alanine + N-Acetyl-D-glucosamine(anhydrous)N-Acetylmuramic acid  (periplasm)
   Genes: WP_043699950.1

5. Tetrapeptide L,D-carboxypeptidase (periplasm)
   L-alanine-D-glutamate-meso-2,6-diaminoheptanedioate-D-alanine + H2O → L-alanine-D-glutamate-meso-2,6-diaminoheptanedioate + D-Alanine  (periplasm)

6. Tripeptide (LalaDgluMdap) transport via ABC system (periplasm)
   ATP [cytosol] + H2O [cytosol] + L-alanine-D-glutamate-meso-2,6-diaminoheptanedioate [periplasm] → L-alanine-D-glutamate-meso-2,6-diaminoheptanedioate [cytosol] + ADP [cytosol] + H+ [cytosol] + Phosphate [cytosol]

7. UDP-N-acetylmuramate:L-alanyl-gamma-D-glutamyl-meso-diaminopimelate ligase
   L-alanine-D-glutamate-meso-2,6-diaminoheptanedioate + ATP + UDP-N-acetylmuramate → ADP + H+ + Phosphate + UDP-N-acetylmuramoyl-L-alanyl-D-gamma-glutamyl-meso-2,6-diaminopimelate  (cytosol)
   Genes: WP_052231307.1

8. GlcNAc-anhMurNAc transport in via proton symport (periplasm)
   N-Acetyl-D-glucosamine(anhydrous)N-Acetylmuramic acid [periplasm] + H+ [periplasm] → N-Acetyl-D-glucosamine(anhydrous)N-Acetylmuramic acid [cytosol] + H+ [cytosol]
   Genes: WP_052231298.1

9. N-Acetyl-D-glucosamine(anhydrous)N-Acetylmuramyl beta -1,4-N-acetylglucosaminidase
   N-Acetyl-D-glucosamine(anhydrous)N-Acetylmuramic acid + H2O → N-Acetyl-D-glucosamine + 1,6-anhydrous-N-Acetylmuramate  (cytosol)
   Genes: WP_043703770.1

10. N-acetylglucosamine kinase, EC 2.7.1.59
   N-Acetyl-D-glucosamine + ATP → N-Acetyl-D-glucosamine 6-phosphate + ADP + H+  (cytosol)

11. 1,6-anhydrous-N-Acetylmuramate kinase
   1,6-anhydrous-N-Acetylmuramate + ATP + H2O → N-acetylmuramate 6-phosphate + ADP + H+  (cytosol)
   Genes: WP_052231365.1

12. GlcNAc-anhMurNAc tetrapeptide transport in via proton symport (periplasm)
   N-Acetyl-D-glucosamine(anhydrous)N-Acetylmuramyl-tetrapeptide [periplasm] + H+ [periplasm] → N-Acetyl-D-glucosamine(anhydrous)N-Acetylmuramyl-tetrapeptide [cytosol] + H+ [cytosol]
   Genes: WP_052231298.1

13. N-Acetyl-D-glucosamine(anhydrous)N-Acetylmuramyl-tetrapeptide amidase
   N-Acetyl-D-glucosamine(anhydrous)N-Acetylmuramyl-tetrapeptide + H2O → L-alanine-D-glutamate-meso-2,6-diaminoheptanedioate-D-alanine + N-Acetyl-D-glucosamine(anhydrous)N-Acetylmuramic acid  (cytosol)
   Genes: WP_082007758.1

14. Tetrapeptide L,D-carboxypeptidase
   L-alanine-D-glutamate-meso-2,6-diaminoheptanedioate-D-alanine + H2O → L-alanine-D-glutamate-meso-2,6-diaminoheptanedioate + D-Alanine  (cytosol)
   Genes: WP_043703332.1

15. UDP-N-acetylmuramate:L-alanyl-gamma-D-glutamyl-meso-diaminopimelate-D-alanine ligase
   L-alanine-D-glutamate-meso-2,6-diaminoheptanedioate-D-alanine + ATP + UDP-N-acetylmuramate → ADP + H+ + Phosphate + UDP-N-acetylmuramoyl-L-alanyl-D-gamma-glutamyl-meso-2,6-diaminopimelate-D-alanine  (cytosol)
   Genes: WP_052231307.1

16. UDP-N-acetylmuramoyl-L-alanyl-D-gamma-glutamyl-meso-2,6-diaminopimelate-D-alanine L,D-carboxypeptidase
   H2O + UDP-N-acetylmuramoyl-L-alanyl-D-gamma-glutamyl-meso-2,6-diaminopimelate-D-alanine → D-Alanine + UDP-N-acetylmuramoyl-L-alanyl-D-gamma-glutamyl-meso-2,6-diaminopimelate  (cytosol)
   Genes: WP_043703332.1

17. N-Acetyl-D-glucosamine(anhydrous)N-Acetylmuramyl-tetrapeptide L,D-carboxypeptidase
   N-Acetyl-D-glucosamine(anhydrous)N-Acetylmuramyl-tetrapeptide + H2O → D-Alanine + N-Acetyl-D-glucosamine(anhydrous)N-Acetylmuramyl-tripeptide  (cytosol)
   Genes: WP_043703332.1

18. N-Acetyl-D-glucosamine(anhydrous)N-Acetylmuramyl-tripeptide amidase
   N-Acetyl-D-glucosamine(anhydrous)N-Acetylmuramyl-tripeptide + H2O → L-alanine-D-glutamate-meso-2,6-diaminoheptanedioate + N-Acetyl-D-glucosamine(anhydrous)N-Acetylmuramic acid  (cytosol)
   Genes: WP_082007758.1

19. N-Acetyl-D-glucosamine(anhydrous)N-Acetylmuramyl-tripeptide beta -1,4-N-acetylglucosaminidase
   N-Acetyl-D-glucosamine(anhydrous)N-Acetylmuramyl-tripeptide + H2O → N-Acetyl-D-glucosamine + 1,6-anhydrous-N-Acetylmuramyl-tripeptide  (cytosol)
   Genes: WP_043703770.1

20. Anhydrous-N-Acetylmuramyl-tripeptide amidase
   1,6-anhydrous-N-Acetylmuramyl-tripeptide + H2O → L-alanine-D-glutamate-meso-2,6-diaminoheptanedioate + 1,6-anhydrous-N-Acetylmuramate  (cytosol)
   Genes: WP_082007758.1

21. N-Acetyl-D-glucosamine(anhydrous)N-Acetylmuramyl-tetrapeptide beta -1,4-N-acetylglucosaminidase
   N-Acetyl-D-glucosamine(anhydrous)N-Acetylmuramyl-tetrapeptide + H2O → N-Acetyl-D-glucosamine + 1,6-anhydrous-N-Acetylmuramyl-tetrapeptide  (cytosol)
   Genes: WP_043703770.1

22. Anhydrous-N-Acetylmuramyl-tetrapeptide amidase
   1,6-anhydrous-N-Acetylmuramyl-tetrapeptide + H2O → L-alanine-D-glutamate-meso-2,6-diaminoheptanedioate-D-alanine + 1,6-anhydrous-N-Acetylmuramate  (cytosol)
   Genes: WP_082007758.1

23. Anhydrous-N-Acetylmuramyl-tetrapeptide L,D-carboxypeptidase
   1,6-anhydrous-N-Acetylmuramyl-tetrapeptide + H2O → D-Alanine + 1,6-anhydrous-N-Acetylmuramyl-tripeptide  (cytosol)
   Genes: WP_043703332.1

24. Murein D,D-endopeptidase (murein4px4p) (periplasm)
   H2O + Two disacharide linked murein units, tetrapeptide corsslinked tetrapeptide (A2pm->D-ala) (middle of chain) → Two linked disacharide tetrapeptide murein units (uncrosslinked, middle of chain)  (periplasm)
   Genes: WP_043701789.1 or WP_043702345.1

25. Murein lytic transglycosylase (murein4p4p) (periplasm)
   Two linked disacharide tetrapeptide murein units (uncrosslinked, middle of chain) → 2 N-Acetyl-D-glucosamine(anhydrous)N-Acetylmuramyl-tetrapeptide  (periplasm)
   Genes: WP_052231368.1 or WP_082007408.1 or WP_082007435.1 or WP_082007464.1 or WP_082007521.1 or WP_082007648.1

26. Murein L,D-endopeptidase (murein3px3p) (periplasm)
   H2O + Two disacharide linked murein units, tripeptide crosslinked tripeptide (A2pm->A2pm) (middle of chain) → Two linked disacharide tripeptide murein units (uncrosslinked, middle of chain)  (periplasm)
   Genes: WP_043698688.1 or WP_043702943.1 or WP_082007570.1 or WP_082007681.1 or WP_082007684.1

27. Murein lytic transglycosylase (murein3p3p) (periplasm)
   Two linked disacharide tripeptide murein units (uncrosslinked, middle of chain) → 2 N-Acetyl-D-glucosamine(anhydrous)N-Acetylmuramyl-tripeptide  (periplasm)
   Genes: WP_052231368.1 or WP_082007408.1 or WP_082007435.1 or WP_082007464.1 or WP_082007521.1 or WP_082007648.1

28. N-Acetyl-D-glucosamine(anhydrous)N-Acetylmuramyl-tripeptide amidase (periplasm)
   N-Acetyl-D-glucosamine(anhydrous)N-Acetylmuramyl-tripeptide + H2O → L-alanine-D-glutamate-meso-2,6-diaminoheptanedioate + N-Acetyl-D-glucosamine(anhydrous)N-Acetylmuramic acid  (periplasm)
   Genes: WP_043699950.1

29. GlcNAc-anhMurNAc tripeptide transport in via proton symport (periplasm)
   N-Acetyl-D-glucosamine(anhydrous)N-Acetylmuramyl-tripeptide [periplasm] + H+ [periplasm] → N-Acetyl-D-glucosamine(anhydrous)N-Acetylmuramyl-tripeptide [cytosol] + H+ [cytosol]
   Genes: WP_052231298.1

30. Murein L,D-endopeptidase (murein5px3p) (periplasm)
   H2O + Two disacharide linked murein units, pentapeptide corsslinked tripeptide (A2pm->A2pm) (middle of chain) → Two linked disacharide pentapeptide and tripeptide murein units (uncrosslinked, middle of chain)  (periplasm)
   Genes: WP_043698688.1 or WP_043702943.1 or WP_082007570.1 or WP_082007681.1 or WP_082007684.1

31. Murein lytic transglycosylase (murein4p3p) (periplasm)
   Two linked disacharide tetrapeptide and tripeptide murein units (uncrosslinked, middle of chain) → N-Acetyl-D-glucosamine(anhydrous)N-Acetylmuramyl-tripeptide + N-Acetyl-D-glucosamine(anhydrous)N-Acetylmuramyl-tetrapeptide  (periplasm)
   Genes: WP_052231368.1 or WP_082007408.1 or WP_082007435.1 or WP_082007464.1 or WP_082007521.1 or WP_082007648.1

Genes: WP_043703332.1, WP_082007758.1, WP_043699950.1, WP_043703770.1, WP_052231298.1, WP_052231365.1, WP_043701789.1, WP_043702345.1, WP_043698688.1, WP_043702943.1, WP_082007570.1, WP_082007681.1, WP_082007684.1, WP_052231368.1, WP_082007408.1, WP_082007435.1, WP_082007464.1, WP_082007521.1, WP_082007648.1, WP_052231307.1